MapMan bin: Cytoskeleton organisation > endoplasmic reticulum-cytoskeleton-plasma membrane interface
Species: Tarenaya hassleriana
Database: MapMan bin assignment (PLAZA 5.0)
Identifier: 20.7
Parent bin: Cytoskeleton organisation
Child terms with annotated genes: Cytoskeleton organisation > endoplasmic reticulum-cytoskeleton-plasma membrane interface > contact site protein (VAP27) (11); Cytoskeleton organisation > endoplasmic reticulum-cytoskeleton-plasma membrane interface > actin-binding protein (NET3) (3)

Cytoskeleton organisation > endoplasmic reticulum-cytoskeleton-plasma membrane interface > contact site protein (VAP27) (11):
THA.LOC104798371 THA.LOC104801475 THA.LOC104802469 THA.LOC104805836 THA.LOC104806680 THA.LOC104808032 THA.LOC104812804 THA.LOC104812814 THA.LOC104817011 THA.LOC104817219 THA.LOC104823742

Cytoskeleton organisation > endoplasmic reticulum-cytoskeleton-plasma membrane interface > actin-binding protein (NET3) (3):
- THA.LOC104817528
- THA.LOC104826013
- THA.LOC104801195
